Glycogen biosynthesis in Microterricola gilva

Class: Glycan biosynthesis. Proteins placed by automatic annotation (unreviewed entries).

Member: glucose-1-phosphate adenylyltransferase (EC 2.7.7.27). Genes: glgC (EV379_1494, A0A4Q8AM58)
  alpha-D-glucose 1-phosphate + ATP + H(+) = ADP-alpha-D-glucose + diphosphate [RHEA:12120]
Other members. Genes: glgB (EV379_1107, A0A4Q8AK71)
